Organism: Deinococcus gobiensis I-0. Proteins placed by automatic annotation (unreviewed entries).

Other members. Genes: nasD (DGo_PA0030, H8H0P7)

Pathway: nitrate reduction (assimilation) (nitrogen metabolism) in Deinococcus gobiensis I-0.
